Oxidative phosphorylation in Absidia repens

Class: Energy metabolism. Proteins placed by automatic annotation (unreviewed entries).

Other members. Genes: BCR42DRAFT_419687 (A0A1X2IA60), BCR42DRAFT_481714 (A0A1X2IP44), BCR42DRAFT_449052 (A0A1X2IR76), BCR42DRAFT_399885 (A0A1X2J0G5)
